Flagellar assembly - Shewanella dokdonensis
KEGG pathway sdk02040
Organism: Shewanella dokdonensis (Prokaryotes > Bacteria > other Gammaproteobacteria > Shewanella)
Genes are placed on KEGG's reference pathway by orthology. The organism may not use every step.
Class: Cellular Processes > Cell motility

[Genes]
fliE (KHX94_03085): flagellar hook-basal body complex protein FliE [K02408]
KHX94_16175: flagellar hook-basal body complex protein FliE [K02408]
fliF (KHX94_03080): flagellar M-ring protein FliF [K02409]
fliG (KHX94_03075): flagellar motor switch protein FliG [K02410]
fliH (KHX94_03070): flagellar assembly protein FliH [K02411]
KHX94_16190: hypothetical protein [K02411]
fliI (KHX94_03065): flagellar protein export ATPase FliI [K02412; EC 7.4.2.8]
fliJ (KHX94_03060): flagellar export protein FliJ [K02413]
KHX94_16095: flagellar hook-length control protein FliK [K02414]
fliL (KHX94_03050): flagellar basal body-associated protein FliL [K02415]
fliL (KHX94_09555): flagellar basal body-associated protein FliL [K02415]
fliN (KHX94_03040): flagellar motor switch protein FliN [K02417]
fliO (KHX94_03035): flagellar biosynthetic protein FliO [K02418]
fliP (KHX94_16140): flagellar type III secretion system pore protein FliP [K02419]
KHX94_16145: flagellar biosynthetic protein FliQ [K02420]
fliR (KHX94_03020): flagellar type III secretion system protein FliR [K02421]
fliR (KHX94_16150): flagellar biosynthetic protein FliR [K02421]
flhA (KHX94_03010): flagellar biosynthesis protein FlhA [K02400]
flhB (KHX94_16155): flagellar biosynthesis protein FlhB [K02401]
flgA (KHX94_16000): flagellar basal body P-ring formation protein FlgA [K02386]
flgB (KHX94_03185): flagellar basal body rod protein FlgB [K02387]
flgB (KHX94_16005): flagellar basal body rod protein FlgB [K02387]
flgC (KHX94_03180): flagellar basal body rod protein FlgC [K02388]
flgC (KHX94_16010): flagellar basal body rod protein FlgC [K02388]
KHX94_03175: flagellar hook assembly protein FlgD [K02389]
KHX94_16015: LfgD [K02389]
flgE (KHX94_03170): flagellar hook protein FlgE [K02390]
KHX94_16020: flagellar hook-basal body complex protein [K02390]
flgF (KHX94_03165): flagellar basal-body rod protein FlgF [K02391]
KHX94_16025: flagellar basal body rod protein FlgF [K02391]
flgG (KHX94_03160): flagellar basal-body rod protein FlgG [K02392]
flgH (KHX94_03155): flagellar basal body L-ring protein FlgH [K02393]
KHX94_06265: flagellar basal body L-ring protein FlgH [K02393]
KHX94_16035: flagellar basal body L-ring protein FlgH [K02393]
KHX94_03150: flagellar basal body P-ring protein FlgI [K02394]
flgJ (KHX94_03145): flagellar assembly peptidoglycan hydrolase FlgJ [K02395]
KHX94_16045: rod-binding protein [K02395]
flgK (KHX94_16050): flagellar hook-associated protein FlgK [K02396]
flgL (KHX94_03135): flagellar hook-associated protein FlgL [K02397]
KHX94_03215: LPP20 family lipoprotein [K09860]
KHX94_06315: sel1 repeat family protein [K21217]
KHX94_16165: OmpA family protein [K21218]
KHX94_19560: OmpA family protein [K21218]
KHX94_03125: flagellin FliC [K02406]
KHX94_16070: Lateral flagellin [K02406]
fliD (KHX94_03115): flagellar filament capping protein FliD [K02407]
fliD (KHX94_16075): flagellar filament capping protein FliD [K02407]
fliS (KHX94_03105): flagellar export chaperone FliS [K02422]
fliS (KHX94_16085): flagellar export chaperone FliS [K02422]
pomA (KHX94_15565): flagellar motor protein PomA [K02556]
motA (KHX94_16110): flagellar motor stator protein MotA [K02556]
KHX94_15570: flagellar motor protein MotB [K02557]
flgM (KHX94_03205): flagellar biosynthesis anti-sigma factor FlgM [K02398]
flgM (KHX94_15995): flagellar biosynthesis anti-sigma factor FlgM [K02398]
flgN (KHX94_15990): flagellar export chaperone FlgN [K02399]
rpoD (KHX94_02620): RNA polymerase sigma factor RpoD [K03086]
KHX94_03100: sigma-54-dependent Fis family transcriptional regulator [K10941]
KHX94_03090: sigma-54-dependent Fis family transcriptional regulator [K10943]
KHX94_16170: sigma-54-dependent Fis family transcriptional regulator [K10943]
KHX94_16105: FliA/WhiG family RNA polymerase sigma factor [K02405]
